Organism: Rhizobium lentis. Proteins placed by automatic annotation (unreviewed entries).

Sub-pathway: 2-oxobutanoate from L-threonine
Step 1 of 1: threonine ammonia-lyase (EC 4.3.1.19). Genes: ilvA (GGI59_002214, A0A7W8XEG4)
  L-threonine = 2-oxobutanoate + NH4(+) [RHEA:22108]

Sub-pathway: 2-oxobutanoate from pyruvate
Step 1 of 3: (R)-citramalate synthase (EC 2.3.3.21). Genes: GGI59_001881 (A0A7W8ULJ8)
  pyruvate + acetyl-CoA + H2O = (3R)-citramalate + CoA + H(+) [RHEA:19045]

Sub-pathway: L-isoleucine from 2-oxobutanoate
Step 1 of 4: acetolactate synthase (EC 2.2.1.6). Genes: GGI59_000565 (A0A7W8UJ99), GGI59_000566 (A0A7W8UK38)
  2 pyruvate + H(+) = (2S)-2-acetolactate + CO2 [RHEA:25249]
Step 2 of 4: ketol-acid reductoisomerase (NADP(+)) (EC 1.1.1.86); ketol-acid reductoisomerase [NAD(P)(+)] (EC 1.1.1.383). Genes: ilvC (GGI59_000518, A0A7W8XCV9)
  (2R)-2,3-dihydroxy-3-methylbutanoate + NADP(+) = (2S)-2-acetolactate + NADPH + H(+) [RHEA:22068]
  (2R,3R)-2,3-dihydroxy-3-methylpentanoate + NADP(+) = (S)-2-ethyl-2-hydroxy-3-oxobutanoate + NADPH + H(+) [RHEA:13493]
Step 3 of 4: dihydroxy-acid dehydratase (EC 4.2.1.9). Genes: ilvD (GGI59_002145, A0A7W8XE43)
  (2R)-2,3-dihydroxy-3-methylbutanoate = 3-methyl-2-oxobutanoate + H2O [RHEA:24809]
  (2R,3R)-2,3-dihydroxy-3-methylpentanoate = (S)-3-methyl-2-oxopentanoate + H2O [RHEA:27694]
Step 4 of 4: branched-chain-amino-acid transaminase (EC 2.6.1.42). Genes: GGI59_000505 (A0A7W8UJ64)
  L-isoleucine + 2-oxoglutarate = (S)-3-methyl-2-oxopentanoate + L-glutamate [RHEA:24801]
  L-valine + 2-oxoglutarate = 3-methyl-2-oxobutanoate + L-glutamate [RHEA:24813]
  L-leucine + 2-oxoglutarate = 4-methyl-2-oxopentanoate + L-glutamate [RHEA:18321]

Pathway: L-isoleucine biosynthesis (amino-acid biosynthesis) in Rhizobium lentis.
